Lipid metabolism > lipid degradation > sphingolipid degradation
Zoysia japonica ssp. nagirizaki, MapMan bin assignment (PLAZA 5.0)

Identifier: 5.7.5
Parent bin: Lipid metabolism > lipid degradation
Child terms with annotated genes: Lipid metabolism > lipid degradation > sphingolipid degradation > glucosylceramidase (GCD) (4); Lipid metabolism > lipid degradation > sphingolipid degradation > ceramidase activities (4); Lipid metabolism > lipid degradation > sphingolipid degradation > sphingosine kinase (3); Lipid metabolism > lipid degradation > sphingolipid degradation > sphingosine-1-phosphate lyase (1)

Lipid metabolism > lipid degradation > sphingolipid degradation > glucosylceramidase (GCD) (4):
Zjn_sc00001.1.g11000.1.sm.mkhc, Zjn_sc00031.1.g04170.1.am.mkhc, Zjn_sc00150.1.g00290.1.am.mkhc, Zjn_sc00017.1.g07360.1.sm.mkhc

Lipid metabolism > lipid degradation > sphingolipid degradation > ceramidase activities (4):
Zjn_sc00014.1.g01010.1.sm.mkhc, Zjn_sc00026.1.g01340.1.am.mk, Zjn_sc00043.1.g03810.1.am.mk, Zjn_sc00133.1.g00420.1.sm.mkhc

Lipid metabolism > lipid degradation > sphingolipid degradation > sphingosine kinase (3):
- Zjn_sc00008.1.g11070.1.sm.mkhc
- Zjn_sc00001.1.g06770.1.sm.mkhc
- Zjn_sc00009.1.g09920.1.am.mkhc

Lipid metabolism > lipid degradation > sphingolipid degradation > sphingosine-1-phosphate lyase (1):
- Zjn_sc00043.1.g01380.1.sm.mkhc
